Solute transport > primary active transport > V-type ATPase complex > peripheral V1 subcomplex > subunit G
Brassica oleracea, MapMan bin assignment (PLAZA 5.0)

Identifier: 24.1.1.2.7
Parent bin: Solute transport > primary active transport > V-type ATPase complex > peripheral V1 subcomplex

Genes assigned to this bin (5):
BolC7t45945H BolC5t35146H BolC1t02074H BolC1t01817H BolC7t45800H
